Leukotriene metabolism in Homo sapiens (part 1 of 7)
Subsystem of ecHepG2_batch (ecModels, ecHepG2), a genome-scale metabolic model of Homo sapiens. It holds 1279 reactions and 135 genes.

reaction | equation | compartment | EC | gene rule | PMID
HMR_1287 | H+ + leukotriene E4 + NADPH + O2 → 20-hydroxy-LTE4 + H2O + NADP+ | peroxisome | 1.14.13.34 | - | -
arm_HMR_1288: (arm) | 20-hydroxy-LTE4 + NAD+ → pmet_HMR_1288 | peroxisome | - | ADHFE1 or ADH6 or ADH5 or ADH4 | -
HMR_1288No1: (No1) | 0.0064977 prot_Q8IWW8 [extracellular] + pmet_HMR_1288 [peroxisome] → 20-oxo-LTE4 [peroxisome] + H+ [peroxisome] + NADH [peroxisome] | several | - | ADHFE1 | -
arm_HMR_1289: (arm) | 20-oxo-LTE4 + H2O + NAD+ → pmet_HMR_1289 | peroxisome | - | ALDH3A2 or ALDH2 or ALDH1B1 or ALDH9A1 or ALDH7A1 | -
HMR_1289No1: (No1) | 7.9365e-05 prot_P51648 [extracellular] + pmet_HMR_1289 [peroxisome] → 20-COOH-LTE4 [peroxisome] + H+ [peroxisome] + NADH [peroxisome] | several | - | ALDH3A2 | -
arm_HMR_1290_REV: (reversible) (arm) | 20-COOH-LTE4 + ATP + CoA → pmet_HMR_1290_REV | peroxisome | - | ACSL4 or ACSL3 or SLC27A2 or ACSL1 or ACSL6 or ACSL5 | -
HMR_1290_REVNo1: (reversible) (No1) | 0.0095785 prot_O60488 [extracellular] + pmet_HMR_1290_REV [peroxisome] → 20-COOH-LTE4-CoA [peroxisome] + AMP [peroxisome] + PPi [peroxisome] | several | - | ACSL4 | -
arm_HMR_1290: (arm) | 20-COOH-LTE4-CoA + AMP + PPi → pmet_HMR_1290 | peroxisome | - | ACSL4 or ACSL3 or SLC27A2 or ACSL1 or ACSL6 or ACSL5 | -
HMR_1290No1: (No1) | 0.00023148 prot_O60488 [extracellular] + pmet_HMR_1290 [peroxisome] → 20-COOH-LTE4 [peroxisome] + ATP [peroxisome] + CoA [peroxisome] | several | - | ACSL4 | -
HMR_1290No2: (No2) | 0.00023148 prot_O95573 [extracellular] + pmet_HMR_1290 [peroxisome] → 20-COOH-LTE4 [peroxisome] + ATP [peroxisome] + CoA [peroxisome] | several | - | ACSL3 | -
HMR_1290No3: (No3) | 0.00023148 prot_O14975 [extracellular] + pmet_HMR_1290 [peroxisome] → 20-COOH-LTE4 [peroxisome] + ATP [peroxisome] + CoA [peroxisome] | several | - | SLC27A2 | -
HMR_1290No4: (No4) | 0.00023148 prot_P33121 [extracellular] + pmet_HMR_1290 [peroxisome] → 20-COOH-LTE4 [peroxisome] + ATP [peroxisome] + CoA [peroxisome] | several | - | ACSL1 | -
HMR_1290No5: (No5) | 0.00023148 prot_Q9UKU0 [extracellular] + pmet_HMR_1290 [peroxisome] → 20-COOH-LTE4 [peroxisome] + ATP [peroxisome] + CoA [peroxisome] | several | - | ACSL6 | -
HMR_1290No6: (No6) | 0.00023148 prot_Q9ULC5 [extracellular] + pmet_HMR_1290 [peroxisome] → 20-COOH-LTE4 [peroxisome] + ATP [peroxisome] + CoA [peroxisome] | several | - | ACSL5 | -
arm_HMR_1291: (arm) | 20-COOH-LTE4-CoA + O2 → pmet_HMR_1291 | peroxisome | - | ACOX3 or ACOX1 | -
HMR_1291No1: (No1) | 12.8601 prot_O15254 [extracellular] + pmet_HMR_1291 [peroxisome] → (18E)-20-oxo-20-CoA-LTE4 [peroxisome] + H2O2 [peroxisome] | several | - | ACOX3 | -
HMR_1292No1: (No1) | (18E)-20-oxo-20-CoA-LTE4 [peroxisome] + H2O [peroxisome] + 1.5288e-07 prot_Q08426 [extracellular] → 18(R)-hydroxy-20-oxo-20-CoA-LTE4 [peroxisome] | several | - | EHHADH | -
arm_HMR_1293: (arm) | 18(R)-hydroxy-20-oxo-20-CoA-LTE4 + NAD+ → pmet_HMR_1293 | peroxisome | - | EHHADH or HSD17B4 | -
HMR_1293No1: (No1) | 1.5288e-07 prot_Q08426 [extracellular] + pmet_HMR_1293 [peroxisome] → 20-COOH-18-oxo-LTE4-CoA [peroxisome] + H+ [peroxisome] + NADH [peroxisome] | several | - | EHHADH | -
arm_HMR_1294: (arm) | 20-COOH-18-oxo-LTE4-CoA + CoA → pmet_HMR_1294 | peroxisome | - | ACAA1 or MYO5B | -
HMR_1294No1: (No1) | 1.8769e-05 prot_P09110 [extracellular] + pmet_HMR_1294 [peroxisome] → acetyl-CoA [peroxisome] + omega-COOH-dinor-LTE4-CoA [peroxisome] | several | - | ACAA1 | -
arm_HMR_1296: (arm) | O2 + omega-COOH-dinor-LTE4-CoA → pmet_HMR_1296 | peroxisome | - | ACOX3 or ACOX1 | -
HMR_1296No1: (No1) | 12.8601 prot_O15254 [extracellular] + pmet_HMR_1296 [peroxisome] → 18-COOH-(16E)-dinor-LTE5-CoA [peroxisome] + 7 H+ [peroxisome] | several | - | ACOX3 | -
arm_HMR_1297_REV: (reversible) (arm) | 18-COOH-(16E)-dinor-LTE5-CoA + 6 H+ + NADPH → pmet_HMR_1297_REV | peroxisome | - | DECR1 or DECR2 | -
HMR_1297_REVNo1: (reversible) (No1) | 2.924e-05 prot_Q16698 [extracellular] + pmet_HMR_1297_REV [peroxisome] → 18-COOH-(15E)-dinor-LTE4-CoA [peroxisome] + NADP+ [peroxisome] | several | - | DECR1 | -
arm_HMR_1297: (arm) | 18-COOH-(15E)-dinor-LTE4-CoA + NADP+ → pmet_HMR_1297 | peroxisome | - | DECR1 or DECR2 | -
HMR_1297No1: (No1) | 6.4094e-05 prot_Q16698 [extracellular] + pmet_HMR_1297 [peroxisome] → 18-COOH-(16E)-dinor-LTE5-CoA [peroxisome] + 6 H+ [peroxisome] + NADPH [peroxisome] | several | - | DECR1 | -
HMR_1297No2: (No2) | 6.4094e-05 prot_Q9NUI1 [extracellular] + pmet_HMR_1297 [peroxisome] → 18-COOH-(16E)-dinor-LTE5-CoA [peroxisome] + 6 H+ [peroxisome] + NADPH [peroxisome] | several | - | DECR2 | -
arm_HMR_1298_REV: (reversible) (arm) | 18-COOH-(15E)-dinor-LTE4-CoA → pmet_HMR_1298_REV | peroxisome | - | EHHADH or ECI1 or ECI2 | -
HMR_1298_REVNo1: (reversible) (No1) | 1.5288e-07 prot_Q08426 [extracellular] + pmet_HMR_1298_REV [peroxisome] → 16e-18-oxo-18-CoA-dinor-LTE4 [peroxisome] | several | - | EHHADH | -
arm_HMR_1298: (arm) | 16e-18-oxo-18-CoA-dinor-LTE4 → pmet_HMR_1298 | peroxisome | - | EHHADH or ECI1 or ECI2 | -
HMR_1298No1: (No1) | 1.5288e-07 prot_Q08426 [extracellular] + pmet_HMR_1298 [peroxisome] → 18-COOH-(15E)-dinor-LTE4-CoA [peroxisome] | several | - | EHHADH | -
HMR_1298No2: (No2) | 1.0175e-05 prot_P42126 [extracellular] + pmet_HMR_1298 [peroxisome] → 18-COOH-(15E)-dinor-LTE4-CoA [peroxisome] | several | - | ECI1 | -
HMR_1298No3: (No3) | 1.0175e-05 prot_O75521 [extracellular] + pmet_HMR_1298 [peroxisome] → 18-COOH-(15E)-dinor-LTE4-CoA [peroxisome] | several | - | ECI2 | -
HMR_1299No1: (No1) | 16e-18-oxo-18-CoA-dinor-LTE4 [peroxisome] + H2O [peroxisome] + 1.5288e-07 prot_Q08426 [extracellular] → 16(S)-hydroxy-18-oxo-18-CoA-LTE4 [peroxisome] | several | - | EHHADH | -
arm_HMR_1300: (arm) | 16(S)-hydroxy-18-oxo-18-CoA-LTE4 + NAD+ → pmet_HMR_1300 | peroxisome | - | EHHADH or HSD17B4 | -
HMR_1300No1: (No1) | 1.5288e-07 prot_Q08426 [extracellular] + pmet_HMR_1300 [peroxisome] → 16,18-oxo-18-CoA-dinor-LTE4 [peroxisome] + H+ [peroxisome] + NADH [peroxisome] | several | - | EHHADH | -
HMR_1300No2: (No2) | 1.4172e-06 prot_P51659 [extracellular] + pmet_HMR_1300 [peroxisome] → 16,18-oxo-18-CoA-dinor-LTE4 [peroxisome] + H+ [peroxisome] + NADH [peroxisome] | several | - | HSD17B4 | -
arm_HMR_1301: (arm) | 16e-18-oxo-18-CoA-dinor-LTE4 + CoA → pmet_HMR_1301 | peroxisome | - | ACAA1 or MYO5B | -
HMR_1301No1: (No1) | 1.8769e-05 prot_P09110 [extracellular] + pmet_HMR_1301 [peroxisome] → acetyl-CoA [peroxisome] + 5 H+ [peroxisome] + omega-COOH-tetranor-LTE3-CoA [peroxisome] | several | - | ACAA1 | -
arm_HMR_1303: (arm) | 5 H+ + O2 + omega-COOH-tetranor-LTE3-CoA → pmet_HMR_1303 | peroxisome | - | ACOX3 or ACOX1 | -
HMR_1303No1: (No1) | 12.8601 prot_O15254 [extracellular] + pmet_HMR_1303 [peroxisome] → (13E)-tetranor-16-oxo-16-CoA-LTE4 [peroxisome] + H2O2 [peroxisome] | several | - | ACOX3 | -
arm_HMR_1304: (arm) | (13E)-tetranor-16-oxo-16-CoA-LTE4 + H2O → pmet_HMR_1304 | peroxisome | - | ACOT7 or ACOT2 or ACOT1 | -
HMR_1304No1: (No1) | 8.4175e-07 prot_O00154 [extracellular] + pmet_HMR_1304 [peroxisome] → (13E)-tetranor-16-carboxy-LTE4 [peroxisome] + CoA [peroxisome] | several | - | ACOT7 | -
HMR_1304No2: (No2) | 8.4175e-07 prot_P49753 [extracellular] + pmet_HMR_1304 [peroxisome] → (13E)-tetranor-16-carboxy-LTE4 [peroxisome] + CoA [peroxisome] | several | - | ACOT2 | -
HMR_1304No3: (No3) | 8.4175e-07 prot_Q86TX2 [extracellular] + pmet_HMR_1304 [peroxisome] → (13E)-tetranor-16-carboxy-LTE4 [peroxisome] + CoA [peroxisome] | several | - | ACOT1 | -
HMR_1303No2: (No2) | 12.8601 prot_Q15067 [extracellular] + pmet_HMR_1303 [peroxisome] → (13E)-tetranor-16-oxo-16-CoA-LTE4 [peroxisome] + H2O2 [peroxisome] | several | - | ACOX1 | -
HMR_1301No2: (No2) | 1.8769e-05 prot_Q9ULV0 [extracellular] + pmet_HMR_1301 [peroxisome] → acetyl-CoA [peroxisome] + 5 H+ [peroxisome] + omega-COOH-tetranor-LTE3-CoA [peroxisome] | several | - | MYO5B | -
HMR_1298_REVNo2: (reversible) (No2) | 1.0175e-05 prot_P42126 [extracellular] + pmet_HMR_1298_REV [peroxisome] → 16e-18-oxo-18-CoA-dinor-LTE4 [peroxisome] | several | - | ECI1 | -
HMR_1298_REVNo3: (reversible) (No3) | 1.0175e-05 prot_O75521 [extracellular] + pmet_HMR_1298_REV [peroxisome] → 16e-18-oxo-18-CoA-dinor-LTE4 [peroxisome] | several | - | ECI2 | -
HMR_1297_REVNo2: (reversible) (No2) | 2.924e-05 prot_Q9NUI1 [extracellular] + pmet_HMR_1297_REV [peroxisome] → 18-COOH-(15E)-dinor-LTE4-CoA [peroxisome] + NADP+ [peroxisome] | several | - | DECR2 | -
HMR_1296No2: (No2) | 12.8601 prot_Q15067 [extracellular] + pmet_HMR_1296 [peroxisome] → 18-COOH-(16E)-dinor-LTE5-CoA [peroxisome] + 7 H+ [peroxisome] | several | - | ACOX1 | -
arm_HMR_1295_REV: (reversible) (arm) | H2O + omega-COOH-dinor-LTE4-CoA → pmet_HMR_1295_REV | peroxisome | - | ACOT7 or ACOT2 or ACOT1 | -
HMR_1295_REVNo1: (reversible) (No1) | 8.4175e-07 prot_O00154 [extracellular] + pmet_HMR_1295_REV [peroxisome] → 18-COOH-LTE4 [peroxisome] + CoA [peroxisome] | several | - | ACOT7 | -
arm_HMR_1295: (arm) | 18-COOH-LTE4 + CoA → pmet_HMR_1295 | peroxisome | - | ACOT7 or ACOT2 or ACOT1 | -
HMR_1295No1: (No1) | 8.4175e-07 prot_O00154 [extracellular] + pmet_HMR_1295 [peroxisome] → H2O [peroxisome] + omega-COOH-dinor-LTE4-CoA [peroxisome] | several | - | ACOT7 | -
HMR_1295No2: (No2) | 8.4175e-07 prot_P49753 [extracellular] + pmet_HMR_1295 [peroxisome] → H2O [peroxisome] + omega-COOH-dinor-LTE4-CoA [peroxisome] | several | - | ACOT2 | -
HMR_1295No3: (No3) | 8.4175e-07 prot_Q86TX2 [extracellular] + pmet_HMR_1295 [peroxisome] → H2O [peroxisome] + omega-COOH-dinor-LTE4-CoA [peroxisome] | several | - | ACOT1 | -
HMR_1295_REVNo2: (reversible) (No2) | 8.4175e-07 prot_P49753 [extracellular] + pmet_HMR_1295_REV [peroxisome] → 18-COOH-LTE4 [peroxisome] + CoA [peroxisome] | several | - | ACOT2 | -
HMR_1295_REVNo3: (reversible) (No3) | 8.4175e-07 prot_Q86TX2 [extracellular] + pmet_HMR_1295_REV [peroxisome] → 18-COOH-LTE4 [peroxisome] + CoA [peroxisome] | several | - | ACOT1 | -
HMR_1294No2: (No2) | 1.8769e-05 prot_Q9ULV0 [extracellular] + pmet_HMR_1294 [peroxisome] → acetyl-CoA [peroxisome] + omega-COOH-dinor-LTE4-CoA [peroxisome] | several | - | MYO5B | -
HMR_1293No2: (No2) | 1.4172e-06 prot_P51659 [extracellular] + pmet_HMR_1293 [peroxisome] → 20-COOH-18-oxo-LTE4-CoA [peroxisome] + H+ [peroxisome] + NADH [peroxisome] | several | - | HSD17B4 | -
HMR_1291No2: (No2) | 12.8601 prot_Q15067 [extracellular] + pmet_HMR_1291 [peroxisome] → (18E)-20-oxo-20-CoA-LTE4 [peroxisome] + H2O2 [peroxisome] | several | - | ACOX1 | -
HMR_1290_REVNo2: (reversible) (No2) | 0.0095785 prot_O95573 [extracellular] + pmet_HMR_1290_REV [peroxisome] → 20-COOH-LTE4-CoA [peroxisome] + AMP [peroxisome] + PPi [peroxisome] | several | - | ACSL3 | -
HMR_1290_REVNo3: (reversible) (No3) | 0.0095785 prot_O14975 [extracellular] + pmet_HMR_1290_REV [peroxisome] → 20-COOH-LTE4-CoA [peroxisome] + AMP [peroxisome] + PPi [peroxisome] | several | - | SLC27A2 | -
HMR_1290_REVNo4: (reversible) (No4) | 0.0095785 prot_P33121 [extracellular] + pmet_HMR_1290_REV [peroxisome] → 20-COOH-LTE4-CoA [peroxisome] + AMP [peroxisome] + PPi [peroxisome] | several | - | ACSL1 | -
HMR_1290_REVNo5: (reversible) (No5) | 0.0095785 prot_Q9UKU0 [extracellular] + pmet_HMR_1290_REV [peroxisome] → 20-COOH-LTE4-CoA [peroxisome] + AMP [peroxisome] + PPi [peroxisome] | several | - | ACSL6 | -
HMR_1290_REVNo6: (reversible) (No6) | 0.0095785 prot_Q9ULC5 [extracellular] + pmet_HMR_1290_REV [peroxisome] → 20-COOH-LTE4-CoA [peroxisome] + AMP [peroxisome] + PPi [peroxisome] | several | - | ACSL5 | -
HMR_1289No2: (No2) | 7.9365e-05 prot_P05091 [extracellular] + pmet_HMR_1289 [peroxisome] → 20-COOH-LTE4 [peroxisome] + H+ [peroxisome] + NADH [peroxisome] | several | - | ALDH2 | -
HMR_1289No3: (No3) | 7.9365e-05 prot_P30837 [extracellular] + pmet_HMR_1289 [peroxisome] → 20-COOH-LTE4 [peroxisome] + H+ [peroxisome] + NADH [peroxisome] | several | - | ALDH1B1 | -
HMR_1289No4: (No4) | 7.9365e-05 prot_P49189 [extracellular] + pmet_HMR_1289 [peroxisome] → 20-COOH-LTE4 [peroxisome] + H+ [peroxisome] + NADH [peroxisome] | several | - | ALDH9A1 | -
HMR_1289No5: (No5) | 7.9365e-05 prot_P49419 [extracellular] + pmet_HMR_1289 [peroxisome] → 20-COOH-LTE4 [peroxisome] + H+ [peroxisome] + NADH [peroxisome] | several | - | ALDH7A1 | -
HMR_1288No2: (No2) | 0.00038742 prot_P28332 [extracellular] + pmet_HMR_1288 [peroxisome] → 20-oxo-LTE4 [peroxisome] + H+ [peroxisome] + NADH [peroxisome] | several | - | ADH6 | -
HMR_1288No3: (No3) | 1.5288e-07 prot_P11766 [extracellular] + pmet_HMR_1288 [peroxisome] → 20-oxo-LTE4 [peroxisome] + H+ [peroxisome] + NADH [peroxisome] | several | - | ADH5 | -
HMR_1288No4: (No4) | 0.00038742 prot_P08319 [extracellular] + pmet_HMR_1288 [peroxisome] → 20-oxo-LTE4 [peroxisome] + H+ [peroxisome] + NADH [peroxisome] | several | - | ADH4 | -
arm_HMR_1080: (arm) | H2O + leukotriene A4 → pmet_HMR_1080 | cytosol | - | LTA4H or RNPEP | -
HMR_1080No1: (No1) | 0.00013355 prot_P09960 [extracellular] + pmet_HMR_1080 [cytosol] → leukotriene B4 [cytosol] | several | - | LTA4H | -
arm_HMR_1100: (arm) | leukotriene B4 + NAD+ → pmet_HMR_1100 | cytosol | - | DHRS4 or CBR1 | -
HMR_1100No1: (No1) | 1.1292e-06 prot_Q9BTZ2 [extracellular] + pmet_HMR_1100 [cytosol] → 12-keto-LTB4 [cytosol] + H+ [cytosol] + NADH [cytosol] | several | - | DHRS4 | -
arm_HMR_1107: (arm) | 12-keto-LTB4 + H+ + NADPH + O2 → pmet_HMR_1107 | cytosol | - | CYP4F11 or CYP4F2 or CYP4F3 | -
HMR_1107No1: (No1) | 0.0006065 prot_Q9HBI6 [extracellular] + pmet_HMR_1107 [cytosol] → 12-oxo-20-hydroxy-LTB4 [cytosol] + H2O [cytosol] + NADP+ [cytosol] | several | - | CYP4F11 | -
arm_HMR_1109: (arm) | 12-oxo-20-hydroxy-LTB4 + H+ + NADPH + O2 → pmet_HMR_1109 | cytosol | - | CYP4F11 or CYP4F2 or CYP4F3 | -
HMR_1109No1: (No1) | 0.0006065 prot_Q9HBI6 [extracellular] + pmet_HMR_1109 [cytosol] → 12-oxo-20-dihydroxy-LTB4 [cytosol] + H2O [cytosol] + NADP+ [cytosol] | several | - | CYP4F11 | -
arm_HMR_1111: (arm) | 12-oxo-20-dihydroxy-LTB4 + H+ + NADPH + O2 → pmet_HMR_1111 | cytosol | - | CYP4F11 or CYP4F2 or CYP4F3 | -
HMR_1111No1: (No1) | 0.0006065 prot_Q9HBI6 [extracellular] + pmet_HMR_1111 [cytosol] → 12-oxo-20-trihydroxy-LTB4 [cytosol] + H2O [cytosol] + NADP+ [cytosol] | several | - | CYP4F11 | -
HMR_1111No2: (No2) | 0.0006065 prot_P78329 [extracellular] + pmet_HMR_1111 [cytosol] → 12-oxo-20-trihydroxy-LTB4 [cytosol] + H2O [cytosol] + NADP+ [cytosol] | several | - | CYP4F2 | -
HMR_1111No3: (No3) | 9.1075e-06 prot_Q08477 [extracellular] + pmet_HMR_1111 [cytosol] → 12-oxo-20-trihydroxy-LTB4 [cytosol] + H2O [cytosol] + NADP+ [cytosol] | several | - | CYP4F3 | -
HMR_1109No2: (No2) | 0.0006065 prot_P78329 [extracellular] + pmet_HMR_1109 [cytosol] → 12-oxo-20-dihydroxy-LTB4 [cytosol] + H2O [cytosol] + NADP+ [cytosol] | several | - | CYP4F2 | -
HMR_1109No3: (No3) | 9.1075e-06 prot_Q08477 [extracellular] + pmet_HMR_1109 [cytosol] → 12-oxo-20-dihydroxy-LTB4 [cytosol] + H2O [cytosol] + NADP+ [cytosol] | several | - | CYP4F3 | -
HMR_1107No2: (No2) | 0.0006065 prot_P78329 [extracellular] + pmet_HMR_1107 [cytosol] → 12-oxo-20-hydroxy-LTB4 [cytosol] + H2O [cytosol] + NADP+ [cytosol] | several | - | CYP4F2 | -
HMR_1107No3: (No3) | 9.1075e-06 prot_Q08477 [extracellular] + pmet_HMR_1107 [cytosol] → 12-oxo-20-hydroxy-LTB4 [cytosol] + H2O [cytosol] + NADP+ [cytosol] | several | - | CYP4F3 | -
arm_HMR_1119: (arm) | 12-keto-LTB4 + GSH → pmet_HMR_1119 | cytosol | - | MGST1 or GSTO2 or MGST2 or GSTZ1 or GSTM1 or GSTM3 or MGST3 or GSTO1 or GSTM4 or GSTA4 or GSTT1 or GSTK1 or GSTM2 or GSTA1 or GSTA2 | -
HMR_1119No1: (No1) | 2.0276e-07 prot_P10620 [extracellular] + pmet_HMR_1119 [cytosol] → 12-oxo-c-LTB3 [cytosol] | several | - | MGST1 | -
arm_HMR_1119_REV: (reversible) (arm) | 12-oxo-c-LTB3 → pmet_HMR_1119_REV | cytosol | - | MGST1 or GSTO2 or MGST2 or GSTZ1 or GSTM1 or GSTM3 or MGST3 or GSTO1 or GSTM4 or GSTA4 or GSTT1 or GSTK1 or GSTM2 or GSTA1 or GSTA2 | -
HMR_1119_REVNo1: (reversible) (No1) | 2.8935e-08 prot_P10620 [extracellular] + pmet_HMR_1119_REV [cytosol] → 12-keto-LTB4 [cytosol] + GSH [cytosol] | several | - | MGST1 | -
arm_HMR_1228: (arm) | 12-keto-LTB4 + H+ + NADH → pmet_HMR_1228 | cytosol | - | PTGR1 or HSD17B12 | -
HMR_1228No1: (No1) | 3.7037e-06 prot_Q14914 [extracellular] + pmet_HMR_1228 [cytosol] → 10,11-dihydro-12-oxo-LTB4 [cytosol] + NAD+ [cytosol] | several | - | PTGR1 | -
arm_HMR_1231: (arm) | 10,11-dihydro-12-oxo-LTB4 + H+ + NADPH → pmet_HMR_1231 | cytosol | - | DHRS4 or CBR1 | -
HMR_1231No1: (No1) | 1.5518e-06 prot_Q9BTZ2 [extracellular] + pmet_HMR_1231 [cytosol] → 10,11-dihydro-LTB4 [cytosol] + NADP+ [cytosol] | several | - | DHRS4 | -
arm_HMR_1234: (arm) | 10,11-dihydro-LTB4 + H+ + NADPH + O2 → pmet_HMR_1234 | cytosol | - | CYP4F11 or CYP4F2 or CYP4F3 | -
HMR_1234No1: (No1) | 0.0006065 prot_Q9HBI6 [extracellular] + pmet_HMR_1234 [cytosol] → 20-OH-10,11-dihydro-LTB4 [cytosol] + H2O [cytosol] + NADP+ [cytosol] | several | - | CYP4F11 | -
arm_HMR_1236: (arm) | 20-OH-10,11-dihydro-LTB4 + H+ + NADPH + O2 → pmet_HMR_1236 | cytosol | - | CYP4F11 or CYP4F2 or CYP4F3 | -
HMR_1236No1: (No1) | 0.0006065 prot_Q9HBI6 [extracellular] + pmet_HMR_1236 [cytosol] → 10,11-dihydro-20-dihydroxy-LTB4 [cytosol] + H2O [cytosol] + NADP+ [cytosol] | several | - | CYP4F11 | -
arm_HMR_1238: (arm) | 10,11-dihydro-20-dihydroxy-LTB4 + H+ + NADPH + O2 → pmet_HMR_1238 | cytosol | - | CYP4F11 or CYP4F2 or CYP4F3 | -
HMR_1238No1: (No1) | 0.0006065 prot_Q9HBI6 [extracellular] + pmet_HMR_1238 [cytosol] → 10,11-dihydro-20-trihydroxy-LTB4 [cytosol] + H2O [cytosol] + NADP+ [cytosol] | several | - | CYP4F11 | -
HMR_1241 | 10,11-dihydro-20-trihydroxy-LTB4 → 20-COOH-10,11-dihydro-LTB4 + H2O | cytosol | - | - | -
HMR_1241_REV: (reversible) | 20-COOH-10,11-dihydro-LTB4 + H2O → 10,11-dihydro-20-trihydroxy-LTB4 | cytosol | - | - | -
arm_HMR_1244: (arm) | 20-COOH-10,11-dihydro-LTB4 + NADP+ → pmet_HMR_1244 | cytosol | - | DHRS4 or CBR1 | -
HMR_1244No1: (No1) | 1.1431e-06 prot_Q9BTZ2 [extracellular] + pmet_HMR_1244 [cytosol] → 20-COOH-LTB4 [cytosol] + H+ [cytosol] + NADPH [cytosol] | several | - | DHRS4 | -
arm_HMR_1132: (arm) | 20-COOH-LTB4 + H+ + NADH → pmet_HMR_1132 | cytosol | - | ALDH3A2 or ALDH2 or ALDH1B1 or ALDH9A1 or ALDH7A1 | -
HMR_1132No1: (No1) | 1.1574e-06 prot_P51648 [extracellular] + pmet_HMR_1132 [cytosol] → 20-oxo-LTB4 [cytosol] + H2O [cytosol] + NAD+ [cytosol] | several | - | ALDH3A2 | -
arm_HMR_1129_REV: (reversible) (arm) | 20-oxo-LTB4 + H+ + NADH → pmet_HMR_1129_REV | cytosol | - | ADHFE1 or ADH6 or ADH5 or ADH4 | -
HMR_1129_REVNo1: (reversible) (No1) | 0.0064977 prot_Q8IWW8 [extracellular] + pmet_HMR_1129_REV [cytosol] → 20-OH-LTB4 [cytosol] + NAD+ [cytosol] | several | - | ADHFE1 | -
arm_HMR_1129: (arm) | 20-OH-LTB4 + NAD+ → pmet_HMR_1129 | cytosol | - | ADHFE1 or ADH6 or ADH5 or ADH4 | -
HMR_1129No1: (No1) | 0.0064977 prot_Q8IWW8 [extracellular] + pmet_HMR_1129 [cytosol] → 20-oxo-LTB4 [cytosol] + H+ [cytosol] + NADH [cytosol] | several | - | ADHFE1 | -
arm_HMR_1132_REV: (reversible) (arm) | 20-oxo-LTB4 + H2O + NAD+ → pmet_HMR_1132_REV | cytosol | - | ALDH3A2 or ALDH2 or ALDH1B1 or ALDH9A1 or ALDH7A1 | -
HMR_1132_REVNo1: (reversible) (No1) | 7.9365e-05 prot_P51648 [extracellular] + pmet_HMR_1132_REV [cytosol] → 20-COOH-LTB4 [cytosol] + H+ [cytosol] + NADH [cytosol] | several | - | ALDH3A2 | -
arm_HMR_1248: (arm) | 20-COOH-LTB4 + ATP + CoA → pmet_HMR_1248 | cytosol | - | ACSL4 or ACSL3 or SLC27A2 or ACSL1 or ACSL6 or ACSL5 | -
HMR_1248No1: (No1) | 0.0095785 prot_O60488 [extracellular] + pmet_HMR_1248 [cytosol] → 20-CoA-20-oxo-LTB4 [cytosol] + AMP [cytosol] + PPi [cytosol] | several | - | ACSL4 | -
arm_HMR_1248_REV: (reversible) (arm) | 20-CoA-20-oxo-LTB4 + AMP + PPi → pmet_HMR_1248_REV | cytosol | - | ACSL4 or ACSL3 or SLC27A2 or ACSL1 or ACSL6 or ACSL5 | -
HMR_1248_REVNo1: (reversible) (No1) | 0.00023148 prot_O60488 [extracellular] + pmet_HMR_1248_REV [cytosol] → 20-COOH-LTB4 [cytosol] + ATP [cytosol] + CoA [cytosol] | several | - | ACSL4 | -
HMR_1248_REVNo2: (reversible) (No2) | 0.00023148 prot_O95573 [extracellular] + pmet_HMR_1248_REV [cytosol] → 20-COOH-LTB4 [cytosol] + ATP [cytosol] + CoA [cytosol] | several | - | ACSL3 | -
HMR_1248_REVNo3: (reversible) (No3) | 0.00023148 prot_O14975 [extracellular] + pmet_HMR_1248_REV [cytosol] → 20-COOH-LTB4 [cytosol] + ATP [cytosol] + CoA [cytosol] | several | - | SLC27A2 | -
HMR_1248_REVNo4: (reversible) (No4) | 0.00023148 prot_P33121 [extracellular] + pmet_HMR_1248_REV [cytosol] → 20-COOH-LTB4 [cytosol] + ATP [cytosol] + CoA [cytosol] | several | - | ACSL1 | -
HMR_1248_REVNo5: (reversible) (No5) | 0.00023148 prot_Q9UKU0 [extracellular] + pmet_HMR_1248_REV [cytosol] → 20-COOH-LTB4 [cytosol] + ATP [cytosol] + CoA [cytosol] | several | - | ACSL6 | -
HMR_1248_REVNo6: (reversible) (No6) | 0.00023148 prot_Q9ULC5 [extracellular] + pmet_HMR_1248_REV [cytosol] → 20-COOH-LTB4 [cytosol] + ATP [cytosol] + CoA [cytosol] | several | - | ACSL5 | -
HMR_1248No2: (No2) | 0.0095785 prot_O95573 [extracellular] + pmet_HMR_1248 [cytosol] → 20-CoA-20-oxo-LTB4 [cytosol] + AMP [cytosol] + PPi [cytosol] | several | - | ACSL3 | -
HMR_1248No3: (No3) | 0.0095785 prot_O14975 [extracellular] + pmet_HMR_1248 [cytosol] → 20-CoA-20-oxo-LTB4 [cytosol] + AMP [cytosol] + PPi [cytosol] | several | - | SLC27A2 | -
HMR_1248No4: (No4) | 0.0095785 prot_P33121 [extracellular] + pmet_HMR_1248 [cytosol] → 20-CoA-20-oxo-LTB4 [cytosol] + AMP [cytosol] + PPi [cytosol] | several | - | ACSL1 | -
HMR_1248No5: (No5) | 0.0095785 prot_Q9UKU0 [extracellular] + pmet_HMR_1248 [cytosol] → 20-CoA-20-oxo-LTB4 [cytosol] + AMP [cytosol] + PPi [cytosol] | several | - | ACSL6 | -
HMR_1248No6: (No6) | 0.0095785 prot_Q9ULC5 [extracellular] + pmet_HMR_1248 [cytosol] → 20-CoA-20-oxo-LTB4 [cytosol] + AMP [cytosol] + PPi [cytosol] | several | - | ACSL5 | -
HMR_1132_REVNo2: (reversible) (No2) | 7.9365e-05 prot_P05091 [extracellular] + pmet_HMR_1132_REV [cytosol] → 20-COOH-LTB4 [cytosol] + H+ [cytosol] + NADH [cytosol] | several | - | ALDH2 | -
HMR_1132_REVNo3: (reversible) (No3) | 7.9365e-05 prot_P30837 [extracellular] + pmet_HMR_1132_REV [cytosol] → 20-COOH-LTB4 [cytosol] + H+ [cytosol] + NADH [cytosol] | several | - | ALDH1B1 | -
HMR_1132_REVNo4: (reversible) (No4) | 7.9365e-05 prot_P49189 [extracellular] + pmet_HMR_1132_REV [cytosol] → 20-COOH-LTB4 [cytosol] + H+ [cytosol] + NADH [cytosol] | several | - | ALDH9A1 | -
HMR_1132_REVNo5: (reversible) (No5) | 7.9365e-05 prot_P49419 [extracellular] + pmet_HMR_1132_REV [cytosol] → 20-COOH-LTB4 [cytosol] + H+ [cytosol] + NADH [cytosol] | several | - | ALDH7A1 | -
HMR_1129No2: (No2) | 0.00038742 prot_P28332 [extracellular] + pmet_HMR_1129 [cytosol] → 20-oxo-LTB4 [cytosol] + H+ [cytosol] + NADH [cytosol] | several | - | ADH6 | -
HMR_1129No3: (No3) | 1.5288e-07 prot_P11766 [extracellular] + pmet_HMR_1129 [cytosol] → 20-oxo-LTB4 [cytosol] + H+ [cytosol] + NADH [cytosol] | several | - | ADH5 | -
HMR_1129No4: (No4) | 0.00038742 prot_P08319 [extracellular] + pmet_HMR_1129 [cytosol] → 20-oxo-LTB4 [cytosol] + H+ [cytosol] + NADH [cytosol] | several | - | ADH4 | -
arm_HMR_1137: (arm) | 20-OH-LTB4 + H+ + NADPH + O2 → pmet_HMR_1137 | cytosol | - | CYP4F11 or CYP4F2 or CYP4F3 | -
HMR_1137No1: (No1) | 0.0006065 prot_Q9HBI6 [extracellular] + pmet_HMR_1137 [cytosol] → 20-dihydroxy-LTB4 [cytosol] + H2O [cytosol] + NADP+ [cytosol] | several | - | CYP4F11 | -
arm_HMR_1139: (arm) | 20-dihydroxy-LTB4 + H+ + NADPH + O2 → pmet_HMR_1139 | cytosol | - | CYP4F11 or CYP4F2 or CYP4F3 | -
HMR_1139No1: (No1) | 0.0006065 prot_Q9HBI6 [extracellular] + pmet_HMR_1139 [cytosol] → 20-trihydroxy-LTB4 [cytosol] + H2O [cytosol] + NADP+ [cytosol] | several | - | CYP4F11 | -
HMR_1139No2: (No2) | 0.0006065 prot_P78329 [extracellular] + pmet_HMR_1139 [cytosol] → 20-trihydroxy-LTB4 [cytosol] + H2O [cytosol] + NADP+ [cytosol] | several | - | CYP4F2 | -
HMR_1139No3: (No3) | 9.1075e-06 prot_Q08477 [extracellular] + pmet_HMR_1139 [cytosol] → 20-trihydroxy-LTB4 [cytosol] + H2O [cytosol] + NADP+ [cytosol] | several | - | CYP4F3 | -
HMR_1137No2: (No2) | 0.0006065 prot_P78329 [extracellular] + pmet_HMR_1137 [cytosol] → 20-dihydroxy-LTB4 [cytosol] + H2O [cytosol] + NADP+ [cytosol] | several | - | CYP4F2 | -
HMR_1137No3: (No3) | 9.1075e-06 prot_Q08477 [extracellular] + pmet_HMR_1137 [cytosol] → 20-dihydroxy-LTB4 [cytosol] + H2O [cytosol] + NADP+ [cytosol] | several | - | CYP4F3 | -
HMR_1129_REVNo2: (reversible) (No2) | 3.1281e-05 prot_P28332 [extracellular] + pmet_HMR_1129_REV [cytosol] → 20-OH-LTB4 [cytosol] + NAD+ [cytosol] | several | - | ADH6 | -
HMR_1129_REVNo3: (reversible) (No3) | 5.4466e-07 prot_P11766 [extracellular] + pmet_HMR_1129_REV [cytosol] → 20-OH-LTB4 [cytosol] + NAD+ [cytosol] | several | - | ADH5 | -
HMR_1129_REVNo4: (reversible) (No4) | 3.1281e-05 prot_P08319 [extracellular] + pmet_HMR_1129_REV [cytosol] → 20-OH-LTB4 [cytosol] + NAD+ [cytosol] | several | - | ADH4 | -
HMR_1132No2: (No2) | 1.1574e-06 prot_P05091 [extracellular] + pmet_HMR_1132 [cytosol] → 20-oxo-LTB4 [cytosol] + H2O [cytosol] + NAD+ [cytosol] | several | - | ALDH2 | -
HMR_1132No3: (No3) | 1.1574e-06 prot_P30837 [extracellular] + pmet_HMR_1132 [cytosol] → 20-oxo-LTB4 [cytosol] + H2O [cytosol] + NAD+ [cytosol] | several | - | ALDH1B1 | -
HMR_1132No4: (No4) | 1.1574e-06 prot_P49189 [extracellular] + pmet_HMR_1132 [cytosol] → 20-oxo-LTB4 [cytosol] + H2O [cytosol] + NAD+ [cytosol] | several | - | ALDH9A1 | -
HMR_1132No5: (No5) | 1.1574e-06 prot_P49419 [extracellular] + pmet_HMR_1132 [cytosol] → 20-oxo-LTB4 [cytosol] + H2O [cytosol] + NAD+ [cytosol] | several | - | ALDH7A1 | -
HMR_1244No2: (No2) | 1.1431e-06 prot_P16152 [extracellular] + pmet_HMR_1244 [cytosol] → 20-COOH-LTB4 [cytosol] + H+ [cytosol] + NADPH [cytosol] | several | - | CBR1 | -
HMR_1238No2: (No2) | 0.0006065 prot_P78329 [extracellular] + pmet_HMR_1238 [cytosol] → 10,11-dihydro-20-trihydroxy-LTB4 [cytosol] + H2O [cytosol] + NADP+ [cytosol] | several | - | CYP4F2 | -
HMR_1238No3: (No3) | 9.1075e-06 prot_Q08477 [extracellular] + pmet_HMR_1238 [cytosol] → 10,11-dihydro-20-trihydroxy-LTB4 [cytosol] + H2O [cytosol] + NADP+ [cytosol] | several | - | CYP4F3 | -
HMR_1236No2: (No2) | 0.0006065 prot_P78329 [extracellular] + pmet_HMR_1236 [cytosol] → 10,11-dihydro-20-dihydroxy-LTB4 [cytosol] + H2O [cytosol] + NADP+ [cytosol] | several | - | CYP4F2 | -
HMR_1236No3: (No3) | 9.1075e-06 prot_Q08477 [extracellular] + pmet_HMR_1236 [cytosol] → 10,11-dihydro-20-dihydroxy-LTB4 [cytosol] + H2O [cytosol] + NADP+ [cytosol] | several | - | CYP4F3 | -
HMR_1234No2: (No2) | 0.0006065 prot_P78329 [extracellular] + pmet_HMR_1234 [cytosol] → 20-OH-10,11-dihydro-LTB4 [cytosol] + H2O [cytosol] + NADP+ [cytosol] | several | - | CYP4F2 | -
HMR_1234No3: (No3) | 9.1075e-06 prot_Q08477 [extracellular] + pmet_HMR_1234 [cytosol] → 20-OH-10,11-dihydro-LTB4 [cytosol] + H2O [cytosol] + NADP+ [cytosol] | several | - | CYP4F3 | -
arm_HMR_1263_REV: (reversible) (arm) | 10,11-dihydro-LTB4 + ATP + CoA → pmet_HMR_1263_REV | cytosol | - | ACSL4 or ACSL3 or SLC27A2 or ACSL1 or ACSL6 or ACSL5 | -
HMR_1263_REVNo1: (reversible) (No1) | 0.0095785 prot_O60488 [extracellular] + pmet_HMR_1263_REV [cytosol] → 10,11-dihydro-LTB4-CoA [cytosol] + AMP [cytosol] + PPi [cytosol] | several | - | ACSL4 | -
arm_HMR_1263: (arm) | 10,11-dihydro-LTB4-CoA + AMP + PPi → pmet_HMR_1263 | cytosol | - | ACSL4 or ACSL3 or SLC27A2 or ACSL1 or ACSL6 or ACSL5 | -
HMR_1263No1: (No1) | 0.00023148 prot_O60488 [extracellular] + pmet_HMR_1263 [cytosol] → 10,11-dihydro-LTB4 [cytosol] + ATP [cytosol] + CoA [cytosol] | several | - | ACSL4 | -
HMR_1263No2: (No2) | 0.00023148 prot_O95573 [extracellular] + pmet_HMR_1263 [cytosol] → 10,11-dihydro-LTB4 [cytosol] + ATP [cytosol] + CoA [cytosol] | several | - | ACSL3 | -
HMR_1263No3: (No3) | 0.00023148 prot_O14975 [extracellular] + pmet_HMR_1263 [cytosol] → 10,11-dihydro-LTB4 [cytosol] + ATP [cytosol] + CoA [cytosol] | several | - | SLC27A2 | -
HMR_1263No4: (No4) | 0.00023148 prot_P33121 [extracellular] + pmet_HMR_1263 [cytosol] → 10,11-dihydro-LTB4 [cytosol] + ATP [cytosol] + CoA [cytosol] | several | - | ACSL1 | -
HMR_1263No5: (No5) | 0.00023148 prot_Q9UKU0 [extracellular] + pmet_HMR_1263 [cytosol] → 10,11-dihydro-LTB4 [cytosol] + ATP [cytosol] + CoA [cytosol] | several | - | ACSL6 | -
HMR_1263No6: (No6) | 0.00023148 prot_Q9ULC5 [extracellular] + pmet_HMR_1263 [cytosol] → 10,11-dihydro-LTB4 [cytosol] + ATP [cytosol] + CoA [cytosol] | several | - | ACSL5 | -
HMR_1263_REVNo2: (reversible) (No2) | 0.0095785 prot_O95573 [extracellular] + pmet_HMR_1263_REV [cytosol] → 10,11-dihydro-LTB4-CoA [cytosol] + AMP [cytosol] + PPi [cytosol] | several | - | ACSL3 | -
HMR_1263_REVNo3: (reversible) (No3) | 0.0095785 prot_O14975 [extracellular] + pmet_HMR_1263_REV [cytosol] → 10,11-dihydro-LTB4-CoA [cytosol] + AMP [cytosol] + PPi [cytosol] | several | - | SLC27A2 | -
HMR_1263_REVNo4: (reversible) (No4) | 0.0095785 prot_P33121 [extracellular] + pmet_HMR_1263_REV [cytosol] → 10,11-dihydro-LTB4-CoA [cytosol] + AMP [cytosol] + PPi [cytosol] | several | - | ACSL1 | -
HMR_1263_REVNo5: (reversible) (No5) | 0.0095785 prot_Q9UKU0 [extracellular] + pmet_HMR_1263_REV [cytosol] → 10,11-dihydro-LTB4-CoA [cytosol] + AMP [cytosol] + PPi [cytosol] | several | - | ACSL6 | -
HMR_1263_REVNo6: (reversible) (No6) | 0.0095785 prot_Q9ULC5 [extracellular] + pmet_HMR_1263_REV [cytosol] → 10,11-dihydro-LTB4-CoA [cytosol] + AMP [cytosol] + PPi [cytosol] | several | - | ACSL5 | -
HMR_1231No2: (No2) | 1.5518e-06 prot_P16152 [extracellular] + pmet_HMR_1231 [cytosol] → 10,11-dihydro-LTB4 [cytosol] + NADP+ [cytosol] | several | - | CBR1 | -
arm_HMR_1280_REV: (reversible) (arm) | 10,11-dihydro-12-oxo-LTB4 + H+ + NADPH → pmet_HMR_1280_REV | cytosol | - | DHRS4 or CBR1 | -
HMR_1280_REVNo1: (reversible) (No1) | 1.5518e-06 prot_Q9BTZ2 [extracellular] + pmet_HMR_1280_REV [cytosol] → 10,11-dihydro-12-epi-LTB4 [cytosol] + NADP+ [cytosol] | several | - | DHRS4 | -
arm_HMR_1280: (arm) | 10,11-dihydro-12-epi-LTB4 + NADP+ → pmet_HMR_1280 | cytosol | - | DHRS4 or CBR1 | -
HMR_1280No1: (No1) | 1.1431e-06 prot_Q9BTZ2 [extracellular] + pmet_HMR_1280 [cytosol] → 10,11-dihydro-12-oxo-LTB4 [cytosol] + H+ [cytosol] + NADPH [cytosol] | several | - | DHRS4 | -
HMR_1280No2: (No2) | 1.1431e-06 prot_P16152 [extracellular] + pmet_HMR_1280 [cytosol] → 10,11-dihydro-12-oxo-LTB4 [cytosol] + H+ [cytosol] + NADPH [cytosol] | several | - | CBR1 | -
HMR_1280_REVNo2: (reversible) (No2) | 1.5518e-06 prot_P16152 [extracellular] + pmet_HMR_1280_REV [cytosol] → 10,11-dihydro-12-epi-LTB4 [cytosol] + NADP+ [cytosol] | several | - | CBR1 | -
HMR_1228No2: (No2) | 4.7893e-05 prot_Q53GQ0 [extracellular] + pmet_HMR_1228 [cytosol] → 10,11-dihydro-12-oxo-LTB4 [cytosol] + NAD+ [cytosol] | several | - | HSD17B12 | -
HMR_1081No1: (No1) | GSH [cytosol] + leukotriene A4 [cytosol] + 2.3148e-05 prot_Q16873 [extracellular] → leukotriene C4 [cytosol] | several | - | LTC4S | -
arm_HMR_4796: (arm) | H2O + leukotriene C4 → pmet_HMR_4796 | cytosol | - | GGT5 or GGT1 or GGTLC2 or GGT7 or GGT2 | -
HMR_4796No1: (No1) | 2.4155e-07 prot_P36269 [extracellular] + pmet_HMR_4796 [cytosol] → glutamate [cytosol] + LTD4 [cytosol] | several | - | GGT5 | -
HMR_4796No2: (No2) | 2.4155e-07 prot_P19440 [extracellular] + pmet_HMR_4796 [cytosol] → glutamate [cytosol] + LTD4 [cytosol] | several | - | GGT1 | -
HMR_4796No3: (No3) | 2.4155e-07 prot_Q14390 [extracellular] + pmet_HMR_4796 [cytosol] → glutamate [cytosol] + LTD4 [cytosol] | several | - | GGTLC2 | -
HMR_4796No4: (No4) | 2.4155e-07 prot_Q9UJ14 [extracellular] + pmet_HMR_4796 [cytosol] → glutamate [cytosol] + LTD4 [cytosol] | several | - | GGT7 | -
HMR_4796No5: (No5) | 2.4155e-07 prot_P36268 [extracellular] + pmet_HMR_4796 [cytosol] → glutamate [cytosol] + LTD4 [cytosol] | several | - | GGT2 | -
HMR_1119_REVNo2: (reversible) (No2) | 2.8935e-08 prot_Q9H4Y5 [extracellular] + pmet_HMR_1119_REV [cytosol] → 12-keto-LTB4 [cytosol] + GSH [cytosol] | several | - | GSTO2 | -
HMR_1119_REVNo3: (reversible) (No3) | 2.8935e-08 prot_Q99735 [extracellular] + pmet_HMR_1119_REV [cytosol] → 12-keto-LTB4 [cytosol] + GSH [cytosol] | several | - | MGST2 | -
HMR_1119_REVNo4: (reversible) (No4) | 2.8935e-08 prot_O43708 [extracellular] + pmet_HMR_1119_REV [cytosol] → 12-keto-LTB4 [cytosol] + GSH [cytosol] | several | - | GSTZ1 | -
HMR_1119_REVNo5: (reversible) (No5) | 2.8935e-08 prot_P09488 [extracellular] + pmet_HMR_1119_REV [cytosol] → 12-keto-LTB4 [cytosol] + GSH [cytosol] | several | - | GSTM1 | -
HMR_1119_REVNo6: (reversible) (No6) | 2.8935e-08 prot_P21266 [extracellular] + pmet_HMR_1119_REV [cytosol] → 12-keto-LTB4 [cytosol] + GSH [cytosol] | several | - | GSTM3 | -
HMR_1119_REVNo7: (reversible) (No7) | 2.8935e-08 prot_O14880 [extracellular] + pmet_HMR_1119_REV [cytosol] → 12-keto-LTB4 [cytosol] + GSH [cytosol] | several | - | MGST3 | -
HMR_1119_REVNo8: (reversible) (No8) | 2.8935e-08 prot_P78417 [extracellular] + pmet_HMR_1119_REV [cytosol] → 12-keto-LTB4 [cytosol] + GSH [cytosol] | several | - | GSTO1 | -
HMR_1119_REVNo9: (reversible) (No9) | 2.8935e-08 prot_Q03013 [extracellular] + pmet_HMR_1119_REV [cytosol] → 12-keto-LTB4 [cytosol] + GSH [cytosol] | several | - | GSTM4 | -
HMR_1119_REVNo10: (reversible) (No10) | 2.8935e-08 prot_O15217 [extracellular] + pmet_HMR_1119_REV [cytosol] → 12-keto-LTB4 [cytosol] + GSH [cytosol] | several | - | GSTA4 | -
HMR_1119_REVNo11: (reversible) (No11) | 2.8935e-08 prot_Q9Y2Q3 [extracellular] + pmet_HMR_1119_REV [cytosol] → 12-keto-LTB4 [cytosol] + GSH [cytosol] | several | - | GSTK1 | -
HMR_1119_REVNo12: (reversible) (No12) | 2.8935e-08 prot_P28161 [extracellular] + pmet_HMR_1119_REV [cytosol] → 12-keto-LTB4 [cytosol] + GSH [cytosol] | several | - | GSTM2 | -
HMR_1119_REVNo13: (reversible) (No13) | 2.8935e-08 prot_P08263 [extracellular] + pmet_HMR_1119_REV [cytosol] → 12-keto-LTB4 [cytosol] + GSH [cytosol] | several | - | GSTA1 | -
HMR_1119_REVNo14: (reversible) (No14) | 2.8935e-08 prot_P09210 [extracellular] + pmet_HMR_1119_REV [cytosol] → 12-keto-LTB4 [cytosol] + GSH [cytosol] | several | - | GSTA2 | -
arm_HMR_1123_REV: (reversible) (arm) | 12-oxo-c-LTB3 + H+ + NADPH → pmet_HMR_1123_REV | cytosol | - | DHRS4 or CBR1 | -
HMR_1123_REVNo1: (reversible) (No1) | 1.5518e-06 prot_Q9BTZ2 [extracellular] + pmet_HMR_1123_REV [cytosol] → 10,11-dihydro-12R-hydroxy-LTC4 [cytosol] + NADP+ [cytosol] | several | - | DHRS4 | -